Dimethylallyl diphosphate biosynthesis in Synechococcus lacustris str. Tous

Class: Isoprenoid biosynthesis. Proteins placed by automatic annotation (unreviewed entries).

Sub-pathway: dimethylallyl diphosphate from (2E)-4-hydroxy-3-methylbutenyl diphosphate
Step 1 of 1: 4-hydroxy-3-methylbut-2-enyl diphosphate reductase (EC 1.17.7.4). Genes: ispH (C7K08_01515, A0A2P7EHQ0)
  isopentenyl diphosphate + 2 oxidized [2Fe-2S]-[ferredoxin] + H2O = (2E)-4-hydroxy-3-methylbut-2-enyl diphosphate + 2 reduced [2Fe-2S]-[ferredoxin] + 2 H(+) [RHEA:24488]
  dimethylallyl diphosphate + 2 oxidized [2Fe-2S]-[ferredoxin] + H2O = (2E)-4-hydroxy-3-methylbut-2-enyl diphosphate + 2 reduced [2Fe-2S]-[ferredoxin] + 2 H(+) [RHEA:24825]
